A KEGG organism pathway
Organism: Natranaeroarchaeum sulfidigenes (Prokaryotes > Archaea > Methanobacteriota > Natranaeroarchaeum)
Derived from the reference map by orthology, which does not show that the pathway is active here.

Reaction sequence 1
1) Chorismate => Anthranilate. Chorismate + Ammonia <=> Anthranilate + Pyruvate + H2O (R00985, EC 4.1.3.27). Catalysed by anthranilate synthase component I: trpE (AArcS_2120), trpE2 (AArcS_2935); anthranilate synthase component II: pabA (AArcS_2121), pabA2 (AArcS_2934). Alternatively: Chorismate + L-Glutamine <=> Anthranilate + Pyruvate + L-Glutamate (R00986, EC 4.1.3.27). Catalysed by anthranilate synthase component I: trpE, trpE2; anthranilate synthase component II: pabA, pabA2.
2) Anthranilate <=> N-(5-Phospho-D-ribosyl)anthranilate. N-(5-Phospho-D-ribosyl)anthranilate + Diphosphate <=> Anthranilate + 5-Phospho-alpha-D-ribose 1-diphosphate (R01073, EC 2.4.2.18). Catalysed by anthranilate phosphoribosyltransferase: trpD (AArcS_2838), trpD2 (AArcS_2937).
3) N-(5-Phospho-D-ribosyl)anthranilate <=> 1-(2-Carboxyphenylamino)-1-deoxy-D-ribulose 5-phosphate (R03509, EC 5.3.1.24). Catalysed by phosphoribosylanthranilate isomerase: trpF (AArcS_2936).
4) 1-(2-Carboxyphenylamino)-1-deoxy-D-ribulose 5-phosphate <=> Indoleglycerol phosphate. 1-(2-Carboxyphenylamino)-1-deoxy-D-ribulose 5-phosphate <=> Indoleglycerol phosphate + CO2 + H2O (R03508, EC 4.1.1.48). Catalysed by indole-3-glycerol phosphate synthase: trpC (AArcS_2618).
5) Indoleglycerol phosphate <=> L-Tryptophan. L-Serine + Indoleglycerol phosphate <=> L-Tryptophan + D-Glyceraldehyde 3-phosphate + H2O (R02722, EC 4.2.1.20). Catalysed by tryptophan synthase alpha chain: trpA (AArcS_2620); tryptophan synthase beta chain: trpB (AArcS_0155), trpB2 (AArcS_2619).

Reaction sequence 2 (genes listed for only part of it)
1) Phosphoenolpyruvate + D-Erythrose 4-phosphate => 2-Dehydro-3-deoxy-D-arabino-heptonate 7-phosphate. Reaction R01826. No gene is listed for this step.
2) 2-Dehydro-3-deoxy-D-arabino-heptonate 7-phosphate => 3-Dehydroquinate. Reaction R03083. No gene is listed for this step.
3) 3-Dehydroquinate <=> 3-Dehydroshikimate. 3-Dehydroquinate <=> 3-Dehydroshikimate + H2O (R03084, EC 4.2.1.10). Catalysed by 3-dehydroquinate dehydratase I: aroD (AArcS_2626).
4) 3-Dehydroshikimate <=> Shikimate. Shikimate + NADP+ <=> 3-Dehydroshikimate + NADPH + H+ (R02413, EC 1.1.1.25). Catalysed by shikimate dehydrogenase: aroE (AArcS_2118).
5) Shikimate => Shikimate 3-phosphate. ATP + Shikimate <=> ADP + Shikimate 3-phosphate (R02412, EC 2.7.1.71). Catalysed by shikimate kinase: aroK2 (AArcS_0588).
6) Shikimate 3-phosphate <=> 5-O-(1-Carboxyvinyl)-3-phosphoshikimate. Phosphoenolpyruvate + Shikimate 3-phosphate <=> Orthophosphate + 5-O-(1-Carboxyvinyl)-3-phosphoshikimate (R03460, EC 2.5.1.19). Catalysed by 3-phosphoshikimate 1-carboxyvinyltransferase: aroA (AArcS_2075).
7) 5-O-(1-Carboxyvinyl)-3-phosphoshikimate => Chorismate. 5-O-(1-Carboxyvinyl)-3-phosphoshikimate <=> Chorismate + Orthophosphate (R01714, EC 4.2.3.5). Catalysed by chorismate synthase: aroC (AArcS_2481).

Reaction sequence 3
1) Chorismate <=> Prephenate (R01715, EC 5.4.99.5). Catalysed by chorismate mutase: pheA2 (AArcS_0587).
2) Prephenate => Phenylpyruvate. Prephenate <=> Phenylpyruvate + H2O + CO2 (R01373, EC 4.2.1.51). Catalysed by prephenate dehydratase: pheA (AArcS_0305).
3) Phenylpyruvate <=> L-Phenylalanine. L-Phenylalanine + 2-Oxoglutarate <=> Phenylpyruvate + L-Glutamate (R00694, EC 2.6.1.1, 2.6.1.9). Catalysed by aspartate aminotransferase: AArcS_1929, AArcS_2243; histidinol-phosphate aminotransferase: hisC (AArcS_1388).

Reaction sequence 4
1) Chorismate <=> Prephenate. Reaction R01715 (pheA2), as in step 1 of reaction sequence 3.
2) Prephenate <=> 3-(4-Hydroxyphenyl)pyruvate. Prephenate + NAD+ <=> 3-(4-Hydroxyphenyl)pyruvate + CO2 + NADH + H+ (R01728, EC 1.3.1.12). Catalysed by prephenate dehydrogenase: tyrA (AArcS_2629).
3) 3-(4-Hydroxyphenyl)pyruvate <=> L-Tyrosine. L-Tyrosine + 2-Oxoglutarate <=> 3-(4-Hydroxyphenyl)pyruvate + L-Glutamate (R00734, EC 2.6.1.1, 2.6.1.9). Catalysed by aspartate aminotransferase: AArcS_1929, AArcS_2243; histidinol-phosphate aminotransferase: hisC.

Further reactions
  L-Arogenate => L-Phenylalanine. L-Arogenate <=> L-Phenylalanine + H2O + CO2 (R00691, EC 4.2.1.51). Catalysed by prephenate dehydratase: pheA.
  Indoleglycerol phosphate <=> Indole. Indoleglycerol phosphate <=> Indole + D-Glyceraldehyde 3-phosphate (R02340, EC 4.2.1.20). Catalysed by tryptophan synthase alpha chain: trpA; tryptophan synthase beta chain: trpB, trpB2.
  Indole => L-Tryptophan. L-Serine + Indole <=> L-Tryptophan + H2O (R00674, EC 4.2.1.20). Catalysed by tryptophan synthase alpha chain: trpA; tryptophan synthase beta chain: trpB, trpB2.
  6-Deoxy-5-ketofructose 1-phosphate + L-Aspartate 4-semialdehyde => 2-Amino-3,7-dideoxy-D-threo-hept-6-ulosonic acid. L-Aspartate 4-semialdehyde + 6-Deoxy-5-ketofructose 1-phosphate <=> 2-Amino-3,7-dideoxy-D-threo-hept-6-ulosonic acid + Hydroxypyruvaldehyde phosphate (R08568, EC 2.2.1.10). Catalysed by fructose-bisphosphate aldolase / 2-amino-3,7-dideoxy-D-threo-hept-6-ulosonate synthase: AArcS_2621.
  2-Amino-3,7-dideoxy-D-threo-hept-6-ulosonic acid => 3-Dehydroquinate. 2-Amino-3,7-dideoxy-D-threo-hept-6-ulosonic acid + H2O + NAD+ <=> 3-Dehydroquinate + Ammonia + NADH + H+ (R08569, EC 1.4.1.24). Catalysed by 3-dehydroquinate synthase II: AArcS_2624.

Name of this pathway: Phenylalanine, tyrosine and tryptophan biosynthesis - Natranaeroarchaeum sulfidigenes
KEGG pathway hara00400
Class: Metabolism > Amino acid metabolism

Modules complete in this genome
  Tryptophan biosynthesis, chorismate => tryptophan (M00023)
